Lipid metabolism > fatty acid biosynthesis > plastidial fatty acid synthase (ptFAS) system > hydroxyacyl-ACP dehydratase (ptHD)
Secale cereale, MapMan bin assignment (PLAZA 5.0)

Identifier: 5.1.4.3
Parent bin: Lipid metabolism > fatty acid biosynthesis > plastidial fatty acid synthase (ptFAS) system

Genes assigned to this bin (1):
- GWHGASIY009899
